# Styrene degradation - Leptospira gorisiae
KEGG pathway lgor00643
Organism: Leptospira gorisiae (Prokaryotes > Bacteria > Spirochaetota > Leptospira)
Derived from the reference map by orthology, which does not show that the pathway is active here.
Only part of this genome's gene assignments is listed here.
Class: Metabolism > Xenobiotics biodegradation and metabolism

Reactions:
* Acrylamide => Acrylic acid. Acrylic acid + Ammonia <=> Acrylamide + H2O (R05551, EC 3.5.1.4). Catalysed by amidase: AB3N59_14710.
* 2-Phenylacetamide => Phenylacetic acid. 2-Phenylacetamide + H2O <=> Phenylacetic acid + Ammonia (R02540, EC 3.5.1.4). Catalysed by amidase: AB3N59_14710.
